Organism: Quercus lobata
Source: MapMan bin assignment (PLAZA 5.0)

Genes assigned to this bin (1):
- LOC115963978 (uncharacterized LOC115963978)

MapMan bin: Cell cycle organisation > germline development > embryogenesis > regulatory factor (GCD1)
Identifier: 13.7.4.3
Parent bin: Cell cycle organisation > germline development > embryogenesis
